Organism: Homo sapiens

Predicted complexes listed under this subunit:
1. [this subunit], QKI [hu.MAP2]
2. GSS, [this subunit], ADA2 [hu.MAP2]
3. RBM5, [this subunit], NSRP1 [hu.MAP]

Subunit: PCNP